# Amino acid metabolism > biosynthesis > pyruvate family > pyruvate-derived amino acids > acetolactate synthase complex > regulatory subunit

Organism: Cyanidioschyzon merolae
Source: MapMan bin assignment (Mercator4 X4, Ensembl Plants 39)

Genes assigned to this bin (1):
- ilvH (acetolactate synthase small subunit)

Identifier: 4.1.3.2.1.2
Parent bin: Amino acid metabolism > biosynthesis > pyruvate family > pyruvate-derived amino acids > acetolactate synthase complex
